Atrazine degradation - Xanthomonas hyacinthi
KEGG pathway xhy00791
Organism: Xanthomonas hyacinthi (Prokaryotes > Bacteria > other Gammaproteobacteria > Xanthomonas)
Derived from the reference map by orthology, which does not show that the pathway is active here.
Only part of this genome's gene assignments is listed here.
Class: Metabolism > Xenobiotics biodegradation and metabolism

[Reactions]
* 1-Carboxybiuret => Urea-1,3-dicarboxylate. 1-Carboxybiuret + H2O <=> Urea-1,3-dicarboxylate + Ammonia (R12333, EC 3.5.1.131). Catalysed by 1-carboxybiuret hydrolase: FZ025_14215.
